Organism: Methyloligella halotolerans. Proteins placed by automatic annotation (unreviewed entries).

Sub-pathway: sulfite from sulfate
Step 1 of 3: sulfate adenylyltransferase (EC 2.7.7.4). Genes: cysD (A7A08_02663, A0A1E2RWU7), cysD (A7A08_01826, A0A1E2RY56)
  sulfate + ATP + H(+) = adenosine 5'-phosphosulfate + diphosphate [RHEA:18133]
Step 1 of 3: sulfate adenylyltransferase (EC 2.7.7.4); adenylyl-sulfate kinase (EC 2.7.1.25). Genes: cysC (A7A08_02662, A0A1E2RWR7)
  sulfate + ATP + H(+) = adenosine 5'-phosphosulfate + diphosphate [RHEA:18133]
  adenosine 5'-phosphosulfate + ATP = 3'-phosphoadenylyl sulfate + ADP + H(+) [RHEA:24152]

Sub-pathway: hydrogen sulfide from sulfite (NADPH route)
Step 1 of 1: assimilatory sulfite reductase (NADPH) (EC 1.8.1.2). Genes: A7A08_03033 (A0A1E2RVE1)
  hydrogen sulfide + 3 NADP(+) + 3 H2O = sulfite + 3 NADPH + 4 H(+) [RHEA:13801]

Pathway: hydrogen sulfide biosynthesis (sulfur metabolism) in Methyloligella halotolerans.
